One subsystem of AGORA2 Lactobacillus jensenii 269 3, a genome-scale metabolic model of Lactobacillus jensenii 269 3, version 2.01: 15 reactions and 13 genes.
Reactions are grouped by the subsystem they have in other AGORA2 strains.

1. 5-Formyltetrahydrofolate:L-glutamate N-formiminotransferase
   5-formyltetrahydrofolate(2-) + L-glutamate ⇌ proton + N-Formyl-L-glutamate + 5,6,7,8-Tetrahydrofolate  (cytoplasm)
   Genes: LACJE0001_RS02215 or WP_006584915.1

2. Dihydrofolate Reductase, EC 1.5.1.3
   7,8-Dihydrofolate + proton + Nicotinamide adenine dinucleotide phosphate - reduced ⇌ Nicotinamide adenine dinucleotide phosphate + 5,6,7,8-Tetrahydrofolate  (cytoplasm)
   Genes: 596325.3.345_12.peg
   Rhea 15012; KEGG R00939; MetaNetX MNXR97401

3. TetrahydrofolateL-glutamate gamma-ligase (ADP-forming), EC 6.3.2.17
   ATP + L-glutamate + 5,6,7,8-Tetrahydrofolate → ADP + proton + hydrogenphosphate + Tetrahydrofolyl-[Glu](2)  (cytoplasm)
   Genes: 596325.3.909_11_19.peg
   MetaNetX MNXR82872

4. Formate-Tetrahydrofolate Ligase, EC 6.3.2.17
   ATP + Formate + 5,6,7,8-Tetrahydrofolate → 10-Formyltetrahydrofolate + ADP + hydrogenphosphate  (cytoplasm)
   Genes: BUE77_RS05025 [WP_006584685.1] or LACJE0001_RS00500
   MetaNetX MNXR2319

5. Folylpolyglutamate Synthetase (10Fthf), EC 6.3.2.17
   10-Formyltetrahydrofolate + ATP + 4 L-glutamate → 10-formyltetrahydrofolate-[Glu](5) + ADP + 3 Water + proton + hydrogenphosphate  (cytoplasm)
   Genes: LACJE0001_RS04620 and LACJE0001_RS04620
   MetaNetX MNXR81305

6. formyltetrahydrofolate deformylase, EC 3.5.1.10
   10-Formyltetrahydrofolate + Water → Formate + proton + 5,6,7,8-Tetrahydrofolate  (cytoplasm)
   MetaNetX MNXR2317

7. Glutamate formiminotransferase (EC 2.1.2.5) @ Glutamate formyltransferase
   5-Formiminotetrahydrofolate + L-glutamate ⇌ N-Formimidoyl-L-glutamate + proton + 5,6,7,8-Tetrahydrofolate  (cytoplasm)
   Genes: LACJE0001_RS02215 or WP_006584915.1
   MetaNetX MNXR32839

8. Methenyltetrahydrofolate Cyclohydrolase, EC 3.5.4.9
   Water + 5,10-Methenyltetrahydrofolate ⇌ 10-Formyltetrahydrofolate + proton  (cytoplasm)
   Genes: LACJE0001_RS00500 or BUE77_RS05025 [WP_006584685.1] or (LACJE0001_RS02265 and LACJE0001_RS02265)
   Rhea 23703; KEGG R01655; MetaNetX MNXR101748

9. alkaline phosphatase (Dihydroneopterin), EC 3.1.3.1
   7,8-dihydroneopterin 3-triphosphate(4-) + 3 Water → Dihydroneopterin + 2 proton + 3 hydrogenphosphate  (cytoplasm)
   Genes: BUE77_RS06140 [WP_006584484.1] or BUE77_RS05585 [WP_006588067.1]
   MetaNetX MNXR603

10. Meso-diaminopimelate D-dehydrogenase, EC 1.4.1.16
   meso-2,6-Diaminoheptanedioate + Water + Nicotinamide adenine dinucleotide phosphate ⇌ proton + L-2-Amino-6-oxopimelate + Nicotinamide adenine dinucleotide phosphate - reduced + Ammonium  (cytoplasm)
   MetaNetX MNXR93769

11. dihydrofolate synthase, EC 6.3.2.12
   ATP + Dihydropteroate + L-glutamate → ADP + 7,8-Dihydrofolate + proton + hydrogenphosphate  (cytoplasm)
   Genes: 596325.3.909_11_19.peg
   MetaNetX MNXR32670

12. dihydrofolate reductase, EC 1.5.1.3
   7,8-Dihydrofolate + Nicotinamide adenine dinucleotide phosphate ⇌ Folate + Nicotinamide adenine dinucleotide phosphate - reduced  (cytoplasm)
   Genes: LACJE0001_RS01750
   MetaNetX MNXR2269

13. 5-Formethyltetrahydrofolate Cyclo-Ligase, EC 6.3.3.2
   5-formyltetrahydrofolate(2-) + ATP → ADP + 5,10-Methenyltetrahydrofolate + hydrogenphosphate  (cytoplasm)
   Genes: BUE77_RS06285 [WP_006587801.1] or LACJE0001_RS00710
   Rhea 10491; KEGG R02301; MetaNetX MNXR99668

14. Methylenetetrahydrofolate Dehydrogenase (NADP), EC 1.5.1.5
   5,10-Methylenetetrahydrofolate + Nicotinamide adenine dinucleotide phosphate ⇌ 5,10-Methenyltetrahydrofolate + Nicotinamide adenine dinucleotide phosphate - reduced  (cytoplasm)
   Genes: LACJE0001_RS02265 and LACJE0001_RS02265
   Rhea 22815; KEGG R01220; MetaNetX MNXR101749

15. methylenetetrahydrofolate reductase NADPH2, EC 1.5.1.20
   5-Methyltetrahydrofolate + Nicotinamide adenine dinucleotide phosphate ⇌ 2 proton + 5,10-Methylenetetrahydrofolate + Nicotinamide adenine dinucleotide phosphate - reduced  (cytoplasm)
   MetaNetX MNXR3645

Subsystem: Folate metabolism